L-leucine biosynthesis in Halopseudomonas bauzanensis

Class: Amino-acid biosynthesis. Proteins placed by automatic annotation (unreviewed entries).

Sub-pathway: L-leucine from 3-methyl-2-oxobutanoate
Step 1 of 4: 2-isopropylmalate synthase (EC 2.3.3.13). Genes: leuA (SAMN04487855_0002, A0A031M8K0), leuA (SAMN04487855_1017, A0A1I4K7U3)
  3-methyl-2-oxobutanoate + acetyl-CoA + H2O = (2S)-2-isopropylmalate + CoA + H(+) [RHEA:21524]
Step 2 of 4: 3-isopropylmalate dehydratase (EC 4.2.1.33). Genes: leuD (SAMN04487855_0332, A0A1H9R648), leuC (SAMN04487855_0333, A0A1I4J342)
  (2R,3S)-3-isopropylmalate = (2S)-2-isopropylmalate [RHEA:32287]
Step 3 of 4: 3-isopropylmalate dehydrogenase (EC 1.1.1.85). Genes: leuB (SAMN04487855_0331, A0A1I4J1Q0)
  (2R,3S)-3-isopropylmalate + NAD(+) = 4-methyl-2-oxopentanoate + CO2 + NADH [RHEA:32271]
Step 4 of 4: branched-chain-amino-acid transaminase (EC 2.6.1.42). Genes: ilvE (SAMN04487855_2997, A0A031MF27)
  L-valine + 2-oxoglutarate = 3-methyl-2-oxobutanoate + L-glutamate [RHEA:24813]
  L-isoleucine + 2-oxoglutarate = (S)-3-methyl-2-oxopentanoate + L-glutamate [RHEA:24801]
  L-leucine + 2-oxoglutarate = 4-methyl-2-oxopentanoate + L-glutamate [RHEA:18321]
